3',5'-cyclic AMP degradation in Temnothorax longispinosus

Class: Purine metabolism. Proteins placed by automatic annotation (unreviewed entries).

Other members. Genes: DBV15_05581 (A0A4S2KQ32)
